Selenocysteinyl-tRNA(Sec) biosynthesis in Catharus fuscescens

Class: Aminoacyl-tRNA biosynthesis. Proteins placed by automatic annotation (unreviewed entries).

Sub-pathway: selenocysteinyl-tRNA(Sec) from L-seryl-tRNA(Sec) (archaeal/eukaryal route)
Step 2 of 2: O-phospho-L-seryl-tRNA(Sec):L-selenocysteinyl-tRNA synthase (EC 2.9.1.2). Genes: Sepsecs (CATFUS_R02028, A0A7L2DH30)
  O-phospho-L-seryl-tRNA(Sec) + selenophosphate + H2O = L-selenocysteinyl-tRNA(Sec) + 2 phosphate [RHEA:25041]
